# Teichoic acid biosynthesis - Propioniciclava sp. MC1595
KEGG pathway brt00552
Organism: Propioniciclava sp. MC1595 (Prokaryotes > Bacteria > Actinomycetota > Propioniciclava)
The steps and any description are KEGG's general ones. This genome's genes are matched to them by orthology.
Class: Metabolism > Glycan biosynthesis and metabolism

Reactions
di-trans,poly-cis-Undecaprenyl diphosphate => di-trans,poly-cis-Undecaprenyl phosphate. di-trans,poly-cis-Undecaprenyl diphosphate + H2O <=> di-trans,poly-cis-Undecaprenyl phosphate + Orthophosphate (R05627, EC 3.6.1.27). Catalysed by undecaprenyl-diphosphatase: J4N02_09835.
UDP-N-acetyl-D-glucosamine + di-trans,poly-cis-Undecaprenyl phosphate => N-Acetyl-alpha-D-glucosaminyl-diphospho-ditrans,octacis-undecaprenol. UDP-N-acetyl-D-glucosamine + di-trans,poly-cis-Undecaprenyl phosphate <=> N-Acetyl-alpha-D-glucosaminyl-diphospho-ditrans,octacis-undecaprenol + UMP (R12859, EC 2.7.8.33). Catalysed by UDP-GlcNAc:undecaprenyl-phosphate/decaprenyl-phosphate GlcNAc-1-phosphate transferase: J4N02_09150.

Other genes on the map
J4N02_01255: LCP family protein [K01005; EC 2.7.8.-]
J4N02_01270: LCP family protein [K01005; EC 2.7.8.-]
